Organism: Anopheles epiroticus. Proteins placed by automatic annotation (unreviewed entries).

Other members. Genes: AEPI007106 (A0A182PJJ2)

Pathway: dopamine biosynthesis (catecholamine biosynthesis) in Anopheles epiroticus.
